A KEGG organism pathway
Organism: Neobacillus thermocopriae (Prokaryotes > Bacteria > Bacilli > Neobacillus)
The steps and any description are KEGG's general ones. This genome's genes are matched to them by orthology.

Reactions
- Acetoacetyl-CoA => Acetyl-CoA. 2 Acetyl-CoA <=> CoA + Acetoacetyl-CoA (R00238, EC 2.3.1.9). Catalysed by acetyl-CoA C-acetyltransferase: BTDUT50_02290.
- Enzyme N6-(dihydrolipoyl)lysine => Enzyme N6-(lipoyl)lysine. Enzyme N6-(dihydrolipoyl)lysine + NAD+ <=> Enzyme N6-(lipoyl)lysine + NADH + H+ (R07618, EC 1.8.1.4). Catalysed by dihydrolipoyl dehydrogenase: lpdA (BTDUT50_06575), lpdA (BTDUT50_11200).

The pathway described above: Lysine degradation - Neobacillus thermocopriae
KEGG pathway ntm00310
Class: Metabolism > Amino acid metabolism
